A KEGG organism pathway
Organism: Cnuibacter physcomitrellae (Prokaryotes > Bacteria > Actinomycetota > Cnuibacter)
Projected from a reference pathway through KEGG orthologs, so not all of it need apply to this organism.

## Genes
* B5808_10645: hypothetical protein [K04771; EC 3.4.21.107]
* B5808_00070: peptidylprolyl isomerase [K03767; EC 5.2.1.8]
* B5808_02205: hypothetical protein [K14205; EC 2.3.2.3]

Name of this pathway: Cationic antimicrobial peptide (CAMP) resistance - Cnuibacter physcomitrellae
KEGG pathway cphy01503
Class: Human Diseases > Drug resistance: antimicrobial

Cationic antimicrobial peptides (CAMPs) play an important role in host defense against microbial infection and are key components of the innate immune response. These are found among all classes of life ranging from prokaryotes to humans. In addition to the natural peptides, thousands of synthetic variants have been produced. CAMPs weaken the integrity of the bacterial inner and outer membranes and subsequently kill bacterial cells. On the other hand, bacteria have developed a number of mechanisms against CAMPs. These resistance mechanisms include decreased affinity to CAMPs by substitution of anionic cell surface constituents with cationic molecules; biosynthesis and crosslinking of cell envelope components; external trapping mechanisms that bind or neutralize the CAMPs by direct secretion of proteins, or the release of CAMPs binding molecules from the host cell surface; membrane efflux pumps; and production of peptidases.
